Organism: Porphyra umbilicalis. Proteins placed by automatic annotation (unreviewed entries).

Other members. Genes: BU14_0178s0018 (A0A1X6P737)

Pathway: protein sumoylation (protein modification) in Porphyra umbilicalis.
